A KEGG organism pathway
Organism: Mycobacterium lacus (Prokaryotes > Bacteria > Actinomycetota > Mycobacterium)
Genes are placed on KEGG's reference pathway by orthology. The organism may not use every step.
Only part of this genome's gene assignments is listed here.

[Reaction sequence 1]
1. Phosphoenolpyruvate + CO2 => Oxaloacetate. Orthophosphate + Oxaloacetate <=> H2O + Phosphoenolpyruvate + CO2 (R00345, EC 4.1.1.31). Catalysed by phosphoenolpyruvate carboxylase: ppc (MLAC_13070).
2. Oxaloacetate => (S)-Malate. (S)-Malate + NAD+ <=> Oxaloacetate + NADH + H+ (R00342, EC 1.1.1.37). Catalysed by malate dehydrogenase: mdh (MLAC_08660).

[Reaction sequence 2 (genes listed for only part of it)]
1. CO2 + D-Ribulose 1,5-bisphosphate => 3-Phospho-D-glycerate. Reaction R00024.
2. 3-Phospho-D-glycerate => 3-Phospho-D-glyceroyl phosphate. ATP + 3-Phospho-D-glycerate <=> ADP + 3-Phospho-D-glyceroyl phosphate (R01512, EC 2.7.2.3). Catalysed by phosphoglycerate kinase: pgk (MLAC_13040).
3. 3-Phospho-D-glyceroyl phosphate => D-Glyceraldehyde 3-phosphate. D-Glyceraldehyde 3-phosphate + Orthophosphate + NAD+ <=> 3-Phospho-D-glyceroyl phosphate + NADH + H+ (R01061, EC 1.2.1.12). Catalysed by glyceraldehyde 3-phosphate dehydrogenase (phosphorylating): gap (MLAC_13030).
4. D-Glyceraldehyde 3-phosphate <=> Glycerone phosphate (R01015, EC 5.3.1.1). Catalysed by triosephosphate isomerase (TIM): tpiA (MLAC_13050).
5. D-Glyceraldehyde 3-phosphate + Glycerone phosphate => D-Fructose 1,6-bisphosphate. D-Fructose 1,6-bisphosphate <=> Glycerone phosphate + D-Glyceraldehyde 3-phosphate (R01068, EC 4.1.2.13). Catalysed by fructose-bisphosphate aldolase, class II: fba (MLAC_37950).
6. D-Fructose 1,6-bisphosphate => D-Fructose 6-phosphate. D-Fructose 1,6-bisphosphate + H2O <=> D-Fructose 6-phosphate + Orthophosphate (R00762, EC 3.1.3.11). Catalysed by fructose-1,6-bisphosphatase II: glpX (MLAC_06750).
7. D-Fructose 6-phosphate + D-Glyceraldehyde 3-phosphate <=> D-Erythrose 4-phosphate + D-Xylulose 5-phosphate (R01067, EC 2.2.1.1). Catalysed by transketolase: tkt (MLAC_13130).
8. D-Erythrose 4-phosphate + Glycerone phosphate => Sedoheptulose 1,7-bisphosphate. Sedoheptulose 1,7-bisphosphate <=> Glycerone phosphate + D-Erythrose 4-phosphate (R01829, EC 4.1.2.13). Catalysed by fructose-bisphosphate aldolase, class II: fba.
9. From the product of step 7: D-Erythrose 4-phosphate + D-Fructose 6-phosphate => Sedoheptulose 7-phosphate + D-Glyceraldehyde 3-phosphate. Sedoheptulose 7-phosphate + D-Glyceraldehyde 3-phosphate <=> D-Erythrose 4-phosphate + D-Fructose 6-phosphate (R08575, EC 2.2.1.2). Catalysed by transaldolase: tal (MLAC_13120).
10. From the product of step 8: Sedoheptulose 1,7-bisphosphate => Sedoheptulose 7-phosphate. Reaction R01845.
11. Sedoheptulose 7-phosphate + D-Glyceraldehyde 3-phosphate <=> D-Ribose 5-phosphate + D-Xylulose 5-phosphate (R01641, EC 2.2.1.1). Catalysed by transketolase: tkt.
12. D-Ribose 5-phosphate <=> D-Ribulose 5-phosphate (R01056, EC 5.3.1.6). Catalysed by ribose 5-phosphate isomerase B: rpiB (MLAC_25460).
13. From the product of step 11: D-Xylulose 5-phosphate => D-Ribulose 5-phosphate. D-Ribulose 5-phosphate <=> D-Xylulose 5-phosphate (R01529, EC 5.1.3.1). Catalysed by ribulose-phosphate 3-epimerase: rpe (MLAC_12760).
14. D-Ribulose 5-phosphate => D-Ribulose 1,5-bisphosphate. Reaction R01523.

[Further reactions]
- Pyruvate => Phosphoenolpyruvate. ATP + Pyruvate + Orthophosphate <=> AMP + Phosphoenolpyruvate + Diphosphate (R00206, EC 2.7.9.1). Catalysed by pyruvate, orthophosphate dikinase: ppdK (MLAC_07140).

Name of this pathway: Carbon fixation in photosynthetic organisms - Mycobacterium lacus
KEGG pathway mlj00710
Class: Metabolism > Energy metabolism

[Modules complete in this genome]
- CAM (Crassulacean acid metabolism), dark (M00168)
